# Predicted complex CDC37L1-EEF2K-FKBP6-OSBP and others
Organism: Homo sapiens
Complex Portal accession: CPX-15771

Components:
1. EEF2K (Eukaryotic elongation factor 2 kinase, UniProt O00418)
2. FKBP6 (Inactive peptidyl-prolyl cis-trans isomerase FKBP6, UniProt O75344)
3. OSBP (Oxysterol-binding protein 1, UniProt P22059)
4. PDE4A (3',5'-cyclic-AMP phosphodiesterase 4A, UniProt P27815)
5. CDC37L1 (Hsp90 co-chaperone Cdc37-like 1, UniProt Q7L3B6)
6. OSBP2 (Oxysterol-binding protein 2, UniProt Q969R2)
7. OSBPL9 (Oxysterol-binding protein-related protein 9, UniProt Q96SU4)

hu.MAP: huMAP3_12460.1
Evidence: machine learning method evidence used in automatic assertion (ECO:0008004)